# Mgst1
Organism: Mus musculus (translated from human by orthology)
Identifier: Q91VS7
Protein name: Microsomal glutathione S-transferase 1

Regulation collected from pathway and interaction resources:
Sp1 activates Mgst1 [SPIKE; PMID 12818425]
Myc (Myc proto-oncogene protein) induces transcription of Mgst1 [DoRothEA-A, HTRI, HTRIdb, RegNetwork, TFactS, TRED, DoRothEA confidence A; PMID 11983916, 12695333, 14519204]
Binding partners, no direction known: Ltc4s [HPRD, InnateDB; PMID 11034337, 7663172, 8954909]